Organism: Paeniglutamicibacter Y32M11, genome GCF_019285735.1 (Actinomycetota); 10 of 15 orthologous groups of one pathway present.

- AccC, Biotin carboxylase (COG0439; EC 6.3.4.14): KUF55_RS04415 (WP_132362552.1, 521 aa)
  N(6)-biotinyl-L-lysyl-[protein] + hydrogencarbonate + ATP = N(6)-carboxybiotinyl-L-lysyl-[protein] + ADP + phosphate + H(+)
- FabD, Malonyl CoA-acyl carrier protein transacylase (COG0331; EC 2.3.1.39): KUF55_RS09970 (WP_132357848.1, 307 aa)
  holo-[ACP] + malonyl-CoA = malonyl-[ACP] + CoA
- FabH, 3-oxoacyl-[acyl-carrier-protein] synthase III (COG0332; EC 2.3.1.41;EC 2.3.1.180): KUF55_RS05080 (WP_218818182.1, 327 aa), KUF55_RS09975 (WP_132357850.1, 351 aa), KUF55_RS10275 (WP_218816563.1, 341 aa)
  a fatty acyl-[ACP] + malonyl-[ACP] + H(+) = a 3-oxoacyl-[ACP] + holo-[ACP] + CO2; malonyl-[ACP] + acetyl-CoA + H(+) = 3-oxobutanoyl-[ACP] + CO2 + CoA
- FabG, 3-oxoacyl-[acyl-carrier-protein] reductase (COG1028; EC 1.1.1.100): KUF55_RS01210 (WP_132364269.1, 260 aa), KUF55_RS01580 (WP_132364609.1, 261 aa), KUF55_RS01745 (WP_218817809.1, 259 aa), KUF55_RS02635 (WP_218817900.1, 246 aa), KUF55_RS04230 (WP_218818090.1, 286 aa), KUF55_RS08990 (WP_218818630.1, 308 aa), KUF55_RS09590 (WP_218816485.1, 445 aa), KUF55_RS09625 (WP_218816491.1, 504 aa), KUF55_RS09735 (WP_132357774.1, 248 aa), KUF55_RS09745 (WP_132357778.1, 239 aa), KUF55_RS09910 (WP_218816523.1, 257 aa), KUF55_RS10120 (WP_132357902.1, 259 aa), KUF55_RS10390 (WP_218816581.1, 474 aa), KUF55_RS14250 (WP_218817003.1, 276 aa), KUF55_RS15625 (WP_218817200.1, 279 aa), KUF55_RS16720 (WP_218817367.1, 237 aa), KUF55_RS16790 (WP_218817377.1, 229 aa), KUF55_RS17015 (WP_132360409.1, 259 aa), KUF55_RS17215 (WP_218817437.1, 308 aa), KUF55_RS17300 (WP_255557143.1, 266 aa), KUF55_RS17665 (WP_218817494.1, 678 aa), KUF55_RS17775 (WP_218817513.1, 309 aa), KUF55_RS17810 (WP_218817520.1, 267 aa), KUF55_RS17840 (WP_218817526.1, 247 aa), KUF55_RS17860 (WP_218817530.1, 272 aa), KUF55_RS17905 (WP_218817537.1, 251 aa), KUF55_RS18010 (WP_218817556.1, 271 aa)
  a (3R)-hydroxyacyl-[ACP] + NADP(+) = a 3-oxoacyl-[ACP] + NADPH + H(+)
- FabB, 3-oxoacyl-[acyl-carrier-protein] synthase (COG0304; EC 2.3.1.41): KUF55_RS09985 (WP_132357853.1, 412 aa)
  a fatty acyl-[ACP] + malonyl-[ACP] + H(+) = a 3-oxoacyl-[ACP] + holo-[ACP] + CO2
- PaaJ, Acetyl-CoA acetyltransferase (COG0183; EC 2.3.1.9): KUF55_RS07020 (WP_218818415.1, 412 aa), KUF55_RS08795 (WP_255557396.1, 374 aa), KUF55_RS09595 (WP_218816486.1, 432 aa), KUF55_RS13140 (WP_218816882.1, 407 aa), KUF55_RS14285 (WP_218817010.1, 395 aa), KUF55_RS16585 (WP_218817346.1, 401 aa), KUF55_RS16615 (WP_132360231.1, 391 aa), KUF55_RS17050 (WP_218817413.1, 389 aa), KUF55_RS17125 (WP_218817423.1, 402 aa), KUF55_RS17805 (WP_218817519.1, 383 aa), KUF55_RS17855 (WP_218817529.1, 406 aa), KUF55_RS17890 (WP_255557161.1, 394 aa)
  2 acetyl-CoA = acetoacetyl-CoA + CoA
- FadB, 3-hydroxyacyl-CoA dehydrogenase (COG1250; EC 1.1.1.35): KUF55_RS03050 (WP_132362620.1, 272 aa), KUF55_RS07015 (WP_218818414.1, 710 aa), KUF55_RS13130 (WP_218818790.1, 291 aa)
  a (3S)-3-hydroxyacyl-CoA + NAD(+) = a 3-oxoacyl-CoA + NADH + H(+)
- CaiD, Enoyl-CoA hydratase/carnithine racemase (COG1024; EC 4.2.1.17;EC 4.2.1.149): KUF55_RS00180 (WP_218817636.1, 269 aa), KUF55_RS00790 (WP_132364134.1, 357 aa), KUF55_RS07015 (WP_218818414.1, 710 aa), KUF55_RS12900 (WP_218816851.1, 259 aa), KUF55_RS13135 (WP_218816881.1, 261 aa), KUF55_RS14590 (WP_255557070.1, 358 aa), KUF55_RS17780 (WP_218817514.1, 248 aa), KUF55_RS17820 (WP_218817522.1, 285 aa), KUF55_RS17945 (WP_218817544.1, 233 aa)
  (1) a 4-saturated-(3S)-3-hydroxyacyl-CoA = a (3E)-enoyl-CoA + H2O. (2) a (3S)-3-hydroxyacyl-CoA = a (2E)-enoyl-CoA + H2O; (R)-carnitinyl-CoA = crotonobetainyl-CoA + H2O
- CaiA, Acyl-CoA dehydrogenase (COG1960; EC 1.3.99.-): KUF55_RS00825 (WP_218817701.1, 406 aa), KUF55_RS01090 (WP_218817733.1, 445 aa), KUF55_RS01125 (WP_168151994.1, 411 aa), KUF55_RS03040 (WP_132362285.1, 397 aa), KUF55_RS04830 (WP_218818695.1, 387 aa), KUF55_RS09195 (WP_218816433.1, 355 aa), KUF55_RS09565 (WP_218816482.1, 397 aa), KUF55_RS09605 (WP_218816488.1, 693 aa), KUF55_RS13890 (WP_218816953.1, 649 aa), KUF55_RS14235 (WP_132359372.1, 410 aa), KUF55_RS14935 (WP_218817108.1, 450 aa), KUF55_RS14940 (WP_218817109.1, 412 aa), KUF55_RS14960 (WP_218817110.1, 382 aa), KUF55_RS15460 (WP_218817181.1, 418 aa), KUF55_RS16605 (WP_132360227.1, 735 aa), KUF55_RS16645 (WP_218817355.1, 378 aa), KUF55_RS16650 (WP_218817356.1, 393 aa), KUF55_RS17205 (WP_218817435.1, 395 aa), KUF55_RS17815 (WP_218817521.1, 398 aa), KUF55_RS17825 (WP_218817523.1, 397 aa), KUF55_RS17830 (WP_218817524.1, 328 aa), KUF55_RS17835 (WP_218817525.1, 370 aa), KUF55_RS17975 (WP_218817550.1, 394 aa)
- AcpP, Acyl carrier protein (COG0236): KUF55_RS09980 (WP_132357851.1, 81 aa)
Not found in this genome: AccA (COG0825), AccB (COG0511), AccD (COG0777), FabA (COG0764), FabI (COG0623)

Pathway or system: Fatty acids biosynthesis.
